MapMan bin: Vesicle trafficking > endocytic trafficking > ubiquitylated cargo adaptation > cargo deubiquitination > deubiquitinase (AMSH)
Species: Erigeron canadensis
Database: MapMan bin assignment (PLAZA 5.0)
Identifier: 22.4.3.2.1
Parent bin: Vesicle trafficking > endocytic trafficking > ubiquitylated cargo adaptation > cargo deubiquitination

Genes assigned to this bin (3):
- ECA232G0992
- ECA233G6247
- ECA246G1757
